# Inositol phosphate metabolism - Staphylococcus pasteuri
KEGG pathway spas00562
Organism: Staphylococcus pasteuri (Prokaryotes > Bacteria > Bacilli > Staphylococcus)
Genes are placed on KEGG's reference pathway by orthology. The organism may not use every step.
Class: Metabolism > Carbohydrate metabolism

Reactions:
  1D-myo-Inositol 3-phosphate => myo-Inositol. 1D-myo-Inositol 3-phosphate + H2O <=> myo-Inositol + Orthophosphate (R01187, EC 3.1.3.25). Catalysed by myo-inositol-1(or 4)-monophosphatase: STP1_0792, STP1_2165.
  Inositol 1-phosphate => myo-Inositol. Inositol 1-phosphate + H2O <=> myo-Inositol + Orthophosphate (R01185, EC 3.1.3.25). Catalysed by myo-inositol-1(or 4)-monophosphatase: STP1_0792, STP1_2165.
  Glycerone phosphate => D-Glyceraldehyde 3-phosphate. D-Glyceraldehyde 3-phosphate <=> Glycerone phosphate (R01015, EC 5.3.1.1). Catalysed by triosephosphate isomerase (TIM): STP1_1863.
  myo-Inositol 4-phosphate => myo-Inositol. myo-Inositol 4-phosphate + H2O <=> myo-Inositol + Orthophosphate (R01186, EC 3.1.3.25). Catalysed by myo-inositol-1(or 4)-monophosphatase: STP1_0792, STP1_2165.
